# Chloroalkane and chloroalkene degradation - Ignatzschineria larvae
KEGG pathway ilv00625
Organism: Ignatzschineria larvae (Prokaryotes > Bacteria > other Gammaproteobacteria > Ignatzschineria)
Projected from a reference pathway through KEGG orthologs, so not all of it need apply to this organism.
Only part of this genome's gene assignments is listed here.
Class: Metabolism > Xenobiotics biodegradation and metabolism

Reactions
- trans-3-Chloro-2-propene-1-ol => trans-3-Chloroallyl aldehyde. trans-3-Chloro-2-propene-1-ol + NAD+ <=> trans-3-Chloroallyl aldehyde + NADH + H+ (R05233, EC 1.1.1.1). Catalysed by alcohol dehydrogenase: yiaY (WMO13_08770).
- cis-3-Chloro-2-propene-1-ol => cis-3-Chloroallyl aldehyde. cis-3-Chloro-2-propene-1-ol + NAD+ <=> cis-3-Chloroallyl aldehyde + NADH + H+ (R05234, EC 1.1.1.1). Catalysed by alcohol dehydrogenase: yiaY.
